Organism: Frateuria aurantia DSM 6220. Proteins placed by automatic annotation (unreviewed entries).

Sub-pathway: L-valine from pyruvate
Step 1 of 4: acetolactate synthase (EC 2.2.1.6). Genes: Fraau_3200 (H8L1B5), Fraau_3201 (H8L1B6)
  2 pyruvate + H(+) = (2S)-2-acetolactate + CO2 [RHEA:25249]
Step 2 of 4: ketol-acid reductoisomerase (NADP(+)) (EC 1.1.1.86); ketol-acid reductoisomerase [NAD(P)(+)] (EC 1.1.1.383). Genes: ilvC (Fraau_3199, H8L1B4)
  (2R)-2,3-dihydroxy-3-methylbutanoate + NADP(+) = (2S)-2-acetolactate + NADPH + H(+) [RHEA:22068]
  (2R,3R)-2,3-dihydroxy-3-methylpentanoate + NADP(+) = (S)-2-ethyl-2-hydroxy-3-oxobutanoate + NADPH + H(+) [RHEA:13493]
Step 3 of 4: dihydroxy-acid dehydratase (EC 4.2.1.9). Genes: ilvD (Fraau_3236, H8L251)
  (2R,3R)-2,3-dihydroxy-3-methylpentanoate = (S)-3-methyl-2-oxopentanoate + H2O [RHEA:27694]
  (2R)-2,3-dihydroxy-3-methylbutanoate = 3-methyl-2-oxobutanoate + H2O [RHEA:24809]
Step 4 of 4: branched-chain-amino-acid transaminase (EC 2.6.1.42). Genes: Fraau_1849 (H8L040)
  L-leucine + 2-oxoglutarate = 4-methyl-2-oxopentanoate + L-glutamate [RHEA:18321]
  L-isoleucine + 2-oxoglutarate = (S)-3-methyl-2-oxopentanoate + L-glutamate [RHEA:24801]
  L-valine + 2-oxoglutarate = 3-methyl-2-oxobutanoate + L-glutamate [RHEA:24813]

Pathway: L-valine biosynthesis (amino-acid biosynthesis) in Frateuria aurantia DSM 6220.
